# Secondary metabolism > terpenoids > mevalonate pathway > 3-hydroxy-3-methylglutaryl-CoA reductase

Organism: Lonicera japonica
Source: MapMan bin assignment (PLAZA 5.0)

Genes assigned to this bin (5):
- Lj2C506T1
- Lj9A409T90
- Lj4C812T5
- Lj5A170T102
- Lj4A243T61

Identifier: 9.1.1.3
Parent bin: Secondary metabolism > terpenoids > mevalonate pathway
